Pathway: Vitamin B6 metabolism - Melissococcus plutonius ATCC 35311
KEGG pathway mps00750
Organism: Melissococcus plutonius ATCC 35311 (Prokaryotes > Bacteria > Bacilli > Melissococcus)
Projected from a reference pathway through KEGG orthologs, so not all of it need apply to this organism.
Class: Metabolism > Metabolism of cofactors and vitamins

Reactions:
- Pyridoxal => Pyridoxal phosphate. ATP + Pyridoxal <=> ADP + Pyridoxal phosphate (R00174, EC 2.7.1.35). Catalysed by pyridoxine kinase: MPTP_1241.
- Pyridoxine => Pyridoxine phosphate. ATP + Pyridoxine <=> ADP + Pyridoxine phosphate (R01909, EC 2.7.1.35). Catalysed by pyridoxine kinase: MPTP_1241.
- Pyridoxamine => Pyridoxamine phosphate. ATP + Pyridoxamine <=> ADP + Pyridoxamine phosphate (R02493, EC 2.7.1.35). Catalysed by pyridoxine kinase: MPTP_1241.
